Ubiquinone biosynthesis in Capronia epimyces CBS 606.96

Class: Cofactor biosynthesis. Proteins placed by automatic annotation (unreviewed entries).

Member: 2-methoxy-6-polyprenyl-1,4-benzoquinol methylase (EC 2.1.1.201). Genes: COQ5 (A1O3_01558, W9YJC8)
  a 2-methoxy-6-(all-trans-polyprenyl)benzene-1,4-diol + S-adenosyl-L-methionine = a 5-methoxy-2-methyl-3-(all-trans-polyprenyl)benzene-1,4-diol + S-adenosyl-L-homocysteine + H(+) [RHEA:28286]
Member: 3-demethylubiquinol 3-O-methyltransferase (EC 2.1.1.64); polyprenyldihydroxybenzoate methyltransferase (EC 2.1.1.114). Genes: COQ3 (A1O3_09258, W9XC83)
  a 3-demethylubiquinol + S-adenosyl-L-methionine = a ubiquinol + S-adenosyl-L-homocysteine + H(+) [RHEA:44380]
  a 3-demethylubiquinone + S-adenosyl-L-methionine = a ubiquinone + S-adenosyl-L-homocysteine [RHEA:81215]
  a 3,4-dihydroxy-5-(all-trans-polyprenyl)benzoate + S-adenosyl-L-methionine = a 4-hydroxy-3-methoxy-5-(all-trans-polyprenyl)benzoate + S-adenosyl-L-homocysteine + H(+) [RHEA:44452]
Member: 4-hydroxybenzoate polyprenyltransferase (EC 2.5.1.39). Genes: A1O3_09690 (W9Y4U2)
  an all-trans-polyprenyl diphosphate + 4-hydroxybenzoate = a 4-hydroxy-3-(all-trans-polyprenyl)benzoate + diphosphate [RHEA:44504]
Member: 3-demethoxyubiquinol 3-hydroxylase (EC 1.14.99.60). Genes: COQ7 (A1O3_05559, W9YRJ3)
  a 5-methoxy-2-methyl-3-(all-trans-polyprenyl)benzene-1,4-diol + AH2 + O2 = a 3-demethylubiquinol + A + H2O [RHEA:50908]
Member: 4-hydroxy-3-methoxy-5-polyprenylbenzoate decarboxylase (EC 4.1.1.130). Genes: COQ4 (A1O3_01177, W9YSH9)
  a 4-hydroxy-3-methoxy-5-(all-trans-polyprenyl)benzoate + H(+) = a 2-methoxy-6-(all-trans-polyprenyl)phenol + CO2 [RHEA:81179]
Member: 2-methoxy-6-polyprenylphenol 4-hydroxylase (EC 1.14.15.46); 4-hydroxy-3-polyprenylbenzoate 5-hydroxylase (EC 1.14.15.45). Genes: COQ6 (A1O3_09280, W9Y6S2)
  a 2-methoxy-6-(all-trans-polyprenyl)phenol + 2 reduced [2Fe-2S]-[ferredoxin] + O2 + 2 H(+) = a 2-methoxy-6-(all-trans-polyprenyl)benzene-1,4-diol + 2 oxidized [2Fe-2S]-[ferredoxin] + H2O [RHEA:81183]
  a 4-hydroxy-3-(all-trans-polyprenyl)benzoate + 2 reduced [2Fe-2S]-[ferredoxin] + O2 + 2 H(+) = a 3,4-dihydroxy-5-(all-trans-polyprenyl)benzoate + 2 oxidized [2Fe-2S]-[ferredoxin] + H2O [RHEA:81195]
Other members. Genes: A1O3_01967 (W9Y8R9)
